rosmarinic acid biosynthesis I

Organism: Thellungiella parvula
Source: TparvulaCyc enzyme list, placed on PMN pathways by enzyme name (computationally predicted pathway/genome database)

Identifier: PWY-5048
Pathway class: Rosmarinate Biosynthesis
Part of: superpathway of rosmarinic acid biosynthesis
Linked pathways: L-tyrosine -> rosmarinic acid biosynthesis II -> L-tyrosine biosynthesis II
Expected taxonomic range: Tracheophyta
Expected taxonomic range: Tracheophyta
References: PMID 12482446, 12721853, 16133208, 11943155, 5484678, 15284489

Summary (from the reference record of this pathway):
General background: Rosmarinic acid (RA) is an ester of caffeic acid and 3,4-dihydrophenyllactic acid and is widely spread in species of the Lamiaceae and Boraginaceae [PMID 12482446] but also occurs in lower plants such as ferns and hornworts [PMID 12721853]. Beside rosmarinic acid its 3'-O-β-glucoside (rosmarinic acid 3'-O-β-glucoside) has been identified in the hornwort Anthoceros agrestis [PMID 16133208] accumulating up to 1% of the cell dry weight. Other rosmarinic acid derivatives of biological importance are lithospermic acid, a conjugate of rosmarinic acid and caffeic acid, and lithospermic acid B a dimer of rosmarinic acid [PMID 12482446]. The biosynthesis of rosmarinic acid has been extensively studied for two reasons. Rosmarinic acid has been shown to be a useful compound with regard to medicine virtue and as food additive. In addition, RA is considered as a preformed, constitutively accumulated compound involved in the defense against microbes. The other reason was the challenge to unravel the interesting biosynthesis consisting of two parallel biosynthetic pathways that have to be regulated in a coordinated manner [PMID 11943155]. About the pathway: The first report about the biosynthetic route of rosmarinic acid was published in 1970 [PMID 5484678] demonstrating the involvement of two aromatic amino acids, L-tyrosine and L-phenylalanine in the biogenesis of rosmarinate. Since then the entire pathway has been elucidated, mostly in Coleus blumei (syn. Solenostemon scutellarioides - Lamiaceae family) including most of the involved enzymatic steps. Coumaroyl-CoA is one of the essential components being used for the assembly of rosmarinic acid. It is derived from L-phenylalanine in three well characterized enzymatic steps in plants catalyzed by L-phenylalanine-ammonia-lyase (PAL), cinnamic acid 4-hydroxylase (C4H) and 4-coumaric acid-CoA ligase (4CL) (compare phenylpropanoid biosynthesis, initial reactions). Some of those enzymes have been purified from lower plants like hornworts as well [PMID 12721853] indicating that the general biosynthetic route of rosmarinic acid seems to be identical in higher and lower plants. The other metabolic branch contributing to the biosynthesis of RA originates from L-tyrosine resulting in the formation of 4-hydroxyphenyllactate (4HPL). The two moieties of the parallel pathways are connected by rosmarinic acid synthase (RAS) catalyzing a transesterification reaction. The RAS accepted caffeoyl-CoA and 3,4-dihydroxyphenyllactic acid (DHPL) resulting in the formation of rosmarinic acid. It should be noted that only the R(+)-stereoisomer of 3,4-dihydroxyphenyllactic acid is accepted by the RAS. On the other side 4-coumaroyl-CoA and either DHPL or its monohydroxylated isomer, 4-hydroxyphenyllactic acid (pHPL) was converted to their corresponding coumaroyl-hydroxyphenyllactates. The enzymatic capability of RAS and the precedent enzyme hydroxypuruvate reductase [PMID 15284489] to accept different substrates (mono- or dihydroxylated forms of phenyllactates/phenylacetates) prompted the proposition for a potential second biosynthetic route for RA (rosmarinic acid biosynthesis II). The last steps in this pathway are catalyzed by two cytochrome P450 dependent monooxygenases introducing hydroxyl groups to the 3- and 3'-position of 4-coumaroyl-4'-hydroxyphenyllactate [PMID 11943155]. Whereas the 3-hydroxylation of this hydroxycinnamic acid ester has been established the 3'-hydroxylation has yet to be fully characterized.

Steps:
1. L-phenylalanine => trans-cinnamate + ammonium (EC 4.3.1.25, 4.3.1.24; PHENYLALANINE-AMMONIA-LYASE-RXN)
   enzyme: phenylalanine ammonia-lyase, encoded by TP4G19350, TP5G09080, TP3G08610
2. H+ + trans-cinnamate + dioxygen + NADPH => H2O + NADP+ + 4-coumarate (EC 1.14.13.11; TRANS-CINNAMATE-4-MONOOXYGENASE-RXN)
   enzyme: cinnamate 4-hydroxylase, encoded by TP4G13020, TP4G13030, TP4G13040
3. 4-coumarate + coenzyme A + ATP => (E)-4-coumaroyl-CoA + AMP + diphosphate (EC 6.2.1.12; 4-COUMARATE--COA-LIGASE-RXN)
   enzyme: 4-coumarate--CoA ligase, encoded by TP3G19230, TP3G19240, TP3G19250, TP3G19260, TP5G19590, TP1G38320, TP6G03830
4. (R+)-3-(4-hydroxyphenyl)lactate + (E)-4-coumaroyl-CoA => 4-coumaroyl-4'-hydroxyphenyllactate + coenzyme A (EC 2.3.1.-; RXN-7626)
   no enzyme is linked to this step in the database
5. 4-coumaroyl-4'-hydroxyphenyllactate + a reduced [NADPH-hemoprotein reductase] + dioxygen => 4-coumaroyl-3',4'-dihydroxyphenyllactate + an oxidized [NADPH-hemoprotein reductase] + H2O (EC 1.14.14.-; RXN-7630)
   no enzyme is linked to this step in the database
6. 4-coumaroyl-3',4'-dihydroxyphenyllactate + a reduced [NADPH-hemoprotein reductase] + dioxygen => rosmarinate + an oxidized [NADPH-hemoprotein reductase] + H2O (EC 1.14.14.-; RXN-7631)
   no enzyme is linked to this step in the database
7. 4-coumaroyl-4'-hydroxyphenyllactate + a reduced [NADPH-hemoprotein reductase] + dioxygen => caffeoyl-4'-hydroxyphenyllactate + an oxidized [NADPH-hemoprotein reductase] + H2O (EC 1.14.14.-; RXN-7628)
   no enzyme is linked to this step in the database
   follows step 4
8. caffeoyl-4'-hydroxyphenyllactate + a reduced [NADPH-hemoprotein reductase] + dioxygen => rosmarinate + an oxidized [NADPH-hemoprotein reductase] + H2O (EC 1.14.14.-; RXN-7629)
   no enzyme is linked to this step in the database
9. L-tyrosine + 2-oxoglutarate <=> 3-(4-hydroxyphenyl)pyruvate + L-glutamate (EC 2.6.1.1, 2.6.1.57, 2.6.1.5, 2.6.1.27; TYROSINE-AMINOTRANSFERASE-RXN)
   enzyme: tyrosine aminotransferase, encoded by TP3G33850, TP7G06030, TP5G25710, TP5G35450, TP6G13910, TP6G16050
10. 3-(4-hydroxyphenyl)pyruvate + NAD(P)H + H+ => (R+)-3-(4-hydroxyphenyl)lactate + NAD(P)+ (EC 1.1.1.237; 1.1.1.222-RXN)
   no enzyme is linked to this step in the database

Genes (19): TP4G19350, TP5G09080, TP3G08610, TP4G13020, TP4G13030, TP4G13040, TP3G19230, TP3G19240, TP3G19250, TP3G19260, TP5G19590, TP1G38320, TP6G03830, TP3G33850, TP7G06030, TP5G25710, TP5G35450, TP6G13910, TP6G16050
